Organism: Zea mays
Source: MapMan bin assignment (MapMan store resource 537)

Genes assigned to this bin (6):
- LOC100275687 (uncharacterized LOC100275687)
- LOC100282167 (uncharacterized LOC100282167)
- LOC100278673 (uncharacterized LOC100278673)
- LOC100276356 (uncharacterized LOC100276356)
- LOC103641237 (ATG8-interacting protein 1-like)
- Zm00001d004334

MapMan bin: Protein homeostasis > autophagy > phagophore expansion > ATG8-binding cargo receptor activities > cargo receptor protein (ATI1/2)
Identifier: 19.3.3.1.1
Parent bin: Protein homeostasis > autophagy > phagophore expansion > ATG8-binding cargo receptor activities
